Organism: Falcunculus frontatus. Proteins placed by automatic annotation (unreviewed entries).

Member: diphthine--ammonia ligase (EC 6.3.1.14). Genes: Dph6 (FALFRO_R12526, A0A7K6LDK2)
  diphthine-[translation elongation factor 2] + NH4(+) + ATP = diphthamide-[translation elongation factor 2] + AMP + diphosphate + H(+) [RHEA:19753]
Member: 2-(3-amino-3-carboxypropyl)histidine synthase (EC 2.5.1.108). Genes: Dph1 (FALFRO_R13187, A0A7K6KXN7)
  L-histidyl-[translation elongation factor 2] + S-adenosyl-L-methionine = 2-[(3S)-amino-3-carboxypropyl]-L-histidyl-[translation elongation factor 2] + S-methyl-5'-thioadenosine + H(+) [RHEA:36783]
Member: diphthine methyl ester synthase (EC 2.1.1.314). Genes: Dph5 (FALFRO_R11431, A0A7K6LI84)
  2-[(3S)-amino-3-carboxypropyl]-L-histidyl-[translation elongation factor 2] + 4 S-adenosyl-L-methionine = diphthine methyl ester-[translation elongation factor 2] + 4 S-adenosyl-L-homocysteine + 3 H(+) [RHEA:42652]
Other members. Genes: Dph2 (FALFRO_R03860, A0A7K6LR27)

Pathway: peptidyl-diphthamide biosynthesis (protein modification) in Falcunculus frontatus.
